A KEGG organism pathway
Organism: Candidatus Tokpelaia hoelldoblerii (Prokaryotes > Bacteria > Alphaproteobacteria > Tokpelaia)
Genes are placed on KEGG's reference pathway by orthology. The organism may not use every step.

Genes
* rpsA (BHV28_03460): 30S ribosomal protein S1 [K02945]
* rpsB (BHV28_07480): 30S ribosomal protein S2 [K02967]
* rpsC (BHV28_05450): 30S ribosomal protein S3 [K02982]
* rpsD (BHV28_10090): 30S ribosomal protein S4 [K02986]
* rpsE (BHV28_05560): 30S ribosomal protein S5 [K02988]
* rpsF (BHV28_05010): 30S ribosomal protein S6 [K02990]
* rpsG (BHV28_05350): 30S ribosomal protein S7 [K02992]
* rpsH (BHV28_05530): 30S ribosomal protein S8 [K02994]
* rpsI (BHV28_06040): 30S ribosomal protein S9 [K02996]
* rpsJ (BHV28_05380): 30S ribosomal protein S10 [K02946]
* rpsK (BHV28_05620): 30S ribosomal protein S11 [K02948]
* rpsL (BHV28_05340): 30S ribosomal protein S12 [K02950]
* rpsM (BHV28_05610): 30S ribosomal protein S13 [K02952]
* rpsN (BHV28_05520): 30S ribosomal protein S14 [K02954]
* rpsO (BHV28_14710): 30S ribosomal protein S15 [K02956]
* rpsP (BHV28_16860): 30S ribosomal protein S16 [K02959]
* rpsQ1 (BHV28_05480): 30S ribosomal protein S17 [K02961]
* rpsR (BHV28_05000): 30S ribosomal protein S18 [K02963]
* rpsS (BHV28_05430): 30S ribosomal protein S19 [K02965]
* rpsT (BHV28_11680): 30S ribosomal protein S20 [K02968]
* rpsU (BHV28_14170): 30S ribosomal protein S21 [K02970]
* rplA (BHV28_05740): 50S ribosomal protein L1 [K02863]
* rplB (BHV28_05420): 50S ribosomal protein L2 [K02886]
* rplC (BHV28_05390): 50S ribosomal protein L3 [K02906]
* rplD (BHV28_05400): 50S ribosomal protein L4 [K02926]
* rplE (BHV28_05510): 50S ribosomal protein L5 [K02931]
* rplF (BHV28_05540): 50S ribosomal protein L6 [K02933]
* rplL (BHV28_05760): 50S ribosomal protein L7/L12 [K02935]
* rplI (BHV28_04990): 50S ribosomal protein L9 [K02939]
* rplJ (BHV28_05750): 50S ribosomal protein L10 [K02864]
* rplK (BHV28_05730): 50S ribosomal protein L11 [K02867]
* rplM (BHV28_06050): 50S ribosomal protein L13 [K02871]
* rplN (BHV28_05490): 50S ribosomal protein L14 [K02874]
* rplO (BHV28_05580): 50S ribosomal protein L15 [K02876]
* rplP (BHV28_05460): 50S ribosomal protein L16 [K02878]
* rplQ (BHV28_05640): 50S ribosomal protein L17 [K02879]
* rplR (BHV28_05550): 50S ribosomal protein L18 [K02881]
* rplS (BHV28_00290): 50S ribosomal protein L19 [K02884]
* rplT (BHV28_00630): 50S ribosomal protein L20 [K02887]
* rplU (BHV28_01820): 50S ribosomal protein L21 [K02888]
* rplV (BHV28_05440): 50S ribosomal protein L22 [K02890]
* rplW (BHV28_05410): 50S ribosomal protein L23 [K02892]
* rplX (BHV28_05500): 50S ribosomal protein L24 [K02895]
* rplY (BHV28_12050): 50S ribosomal protein L25 [K02897]
* rpmA (BHV28_01830): 50S ribosomal protein L27 [K02899]
* rpmB (BHV28_01730): 50S ribosomal protein L28 [K02902]
* rpmC (BHV28_05470): 50S ribosomal protein L29 [K02904]
* rpmD (BHV28_05570): 50S ribosomal protein L30 [K02907]
* rpmE (BHV28_17020): 50S ribosomal protein L31 [K02909]
* rpmF (BHV28_01060): 50S ribosomal protein L32 [K02911]
* rpmG (BHV28_06000): 50S ribosomal protein L33 [K02913]
* rpmI (BHV28_00640): 50S ribosomal protein L35 [K02916]
* BHV28_02990: 16S ribosomal RNA [K01977]
* BHV28_03020: 23S ribosomal RNA [K01980]
* BHV28_03030: 5S ribosomal RNA [K01985]

This pathway is Ribosome - Candidatus Tokpelaia hoelldoblerii.
KEGG pathway thd03010
Class: Genetic Information Processing > Translation
